Butanoate metabolism in Paenibacillus beijingensis DSM 24997
Subsystem of EMBL GEMs Paenibacillus beijingensis DSM 24997, a genome-scale metabolic model of Paenibacillus beijingensis DSM 24997. It holds 4 reactions and 4 genes.
The model file names no subsystems; reactions are grouped by the subsystem or pathway that their identifiers have in BiGG, VMH, KEGG or MetaCyc, so a group may be only a fragment of its pathway.

- Nicotinamide adenine dinucleotide + R R 2 3 Butanediol <-> H+ + Nicotinamide adenine dinucleotide - reduced + R Acetoin in the cytosol. R R  butanediol dehydrogenase (EC 1.1.1.4), encoded by WP_045670135.1 or WP_045672276.1.
- Nicotinamide adenine dinucleotide + R Acetoin -> H+ + Nicotinamide adenine dinucleotide - reduced + Diacetyl in the cytosol. Acetoin dehydrogenase (EC 1.1.1.303), encoded by WP_045672193.1.
- Nicotinamide adenine dinucleotide phosphate + R Acetoin -> H+ + Nicotinamide adenine dinucleotide phosphate - reduced + Diacetyl in the cytosol. Acetoin dehydrogenase, encoded by WP_045672193.1.
- CO2 + H2O <-> H+ + Bicarbonate in the cytosol. HCO3 equilibration reaction (EC 4.2.1.1), encoded by WP_045672520.1 (can also be spontaneous).